Sphingolipid metabolism in Pycnococcus provasolii

Class: Lipid metabolism. Proteins placed by automatic annotation (unreviewed entries).

Member: serine C-palmitoyltransferase (EC 2.3.1.50). Genes: PPROV_000219000 (A0A830H8Z3)
  L-serine + hexadecanoyl-CoA + H(+) = 3-oxosphinganine + CO2 + CoA [RHEA:14761]
Other members. Genes: PPROV_000143000 (A0A830H6K5), PPROV_000180800 (A0A830H9F2), PPROV_000381300 (A0A830HHF1)
